superpathway of pyrimidine deoxyribonucleotides de novo biosynthesis (E. coli)

Organism: Dioscorea rotundata
Source: DrotundataCyc enzyme list, placed on PMN pathways by enzyme name (computationally predicted pathway/genome database)

Identifier: PWY0-166
Pathway class: Pyrimidine Deoxyribonucleotide De Novo Biosynthesis
Sub-pathways: pyrimidine deoxyribonucleotides de novo biosynthesis II; pyrimidine deoxyribonucleotides de novo biosynthesis I
Evidence in the reference record: experimental

Summary (from the reference record of this pathway):
General background: The de novo biosynthesis of pyrimidine deoxyribonucleotides concerns the conversion and interconversion of the pyrimidine ribonucleotides, i.e. UDP and CDP (compare pyrimidine ribonucleotides interconversion) to their various deoxy derivatives. Pyrimidine deoxyribonucleotides are building stones of the DNA and are involved in many other cellular processes considered of vital importance for plant growth and development [PMID 16669783] [PMID 14977572]. About the pathway: Many of the enzymes involved in this pathway have not yet been characterized in Arabidopsis thaliana or in other plants in general. Insofar the pathway as a whole is not fully supported by the scientific literature. Some of the enzymes such as nucleoside-diphosphate kinases (NDK's) contributing to the depicted pathway may overlap functionally with other similar pathways. The AtNDK-2 participating in the modification of pyrimidine and purine nucleotides [PMID 12506203] [PMID 15465053] has been identified and characterized in Arabidopsis thaliana, however, the full biochemical scope in terms of suitable substrates and involvement in other biosyntheses still awaits further research. It has already been shown that NDK's influence phytochrome mediated growth and developmental processes [PMID 15561724], interact with mitogen-activated protein kinases (MAPKs) to mitigate environmental stress caused by reactive oxygen species (ROS) [PMID 12506203] and are involved in auxin-regulated processes [PMID 15927941]. The bi-functional dihydrofolat reductase (DHFR)/thymidylate synthase (TS) involved in the interconversion of dUMP and dTMP pyrimidines has been identified in Arabidopsis however its biochemically characterization remains to be carried out [PMID 8374616]. One of the enzymes committed to catalyze the first steps in this pathway, the interconversion of pyrimidines such as UDP and CDP to their deoxygenated form, i.e. ribonucleotide reductase (RNR - EC 1.17.4.1) has been found to form a heterodimer consisting of two R1 (large subunit) and two R2 (small subunit) components. The large subunit of RNR is encoded by a single gene in Arabidopsis [PMID 7821432] whereas the small subunit of RNR is encoded by a small gene family of three genes [PMID 16399800]. Both subunits have been isolated and characterized [PMID 17346262] and their molecular function to express ribonucleotide reductase activity demonstrated as a protein complex [PMID 10542051].

Reaction steps:
[pyrimidine deoxyribonucleotides de novo biosynthesis II]
1. formate + CTP + H+ => dCTP + CO2 + H2O (EC 1.1.98.6; RXN0-723)
   no enzyme is linked to this step in the database
2. H+ + H2O + dCTP => ammonium + dUTP (EC 3.5.4.13; DCTP-DEAM-RXN)
   no enzyme is linked to this step in the database
3. formate + UTP + H+ => dUTP + CO2 + H2O (EC 1.1.98.6; RXN0-724)
   no enzyme is linked to this step in the database
4. dUTP + H2O => H+ + dUMP + diphosphate (EC 3.6.1.23, 3.6.1.9; DUTP-PYROP-RXN)
   enzyme: dUTP diphosphatase, encoded by DRNTG_10243
   follows step 2
5. a 5,10-methylenetetrahydrofolate + dUMP => dTMP + a 7,8-dihydrofolate (EC 2.1.1.45; THYMIDYLATESYN-RXN)
   enzyme: thymidylate synthase, encoded by DRNTG_10628, DRNTG_12222
6. ATP + dTMP => ADP + dTDP (EC 2.7.4.12, 2.7.4.13, 2.7.4.9; DTMPKI-RXN)
   enzyme: dTMP kinase, encoded by DRNTG_22969, DRNTG_12076
7. ATP + dTDP => ADP + dTTP (EC 2.7.4.6; DTDPKIN-RXN)
   no enzyme is linked to this step in the database
8. CDP + a reduced NrdH glutaredoxin-like protein => dCDP + an oxidized NrdH glutaredoxin-like protein + H2O (EC 1.17.4.1; RIBONUCLEOSIDE-DIP-REDUCTII-RXN)
   no enzyme is linked to this step in the database
   follows step 12
9. UDP + a reduced NrdH glutaredoxin-like protein => dUDP + an oxidized NrdH glutaredoxin-like protein + H2O (EC 1.17.4.1; RXN0-722)
   no enzyme is linked to this step in the database
[pyrimidine deoxyribonucleotides de novo biosynthesis I]
10. UDP + a reduced thioredoxin => dUDP + an oxidized thioredoxin + H2O (EC 1.17.4.1; UDPREDUCT-RXN)
   enzyme: ribonucleoside-diphosphate reductase, encoded by DRNTG_33819, DRNTG_12488, DRNTG_13003, DRNTG_05623
11. ATP + dUDP => ADP + dUTP (EC 2.7.4.6; DUDPKIN-RXN)
   no enzyme is linked to this step in the database
12. H2O + CTP => H+ + phosphate + CDP (EC 3.6.1.15; RXN-12195)
   no enzyme is linked to this step in the database
13. CDP + a reduced thioredoxin => dCDP + an oxidized thioredoxin + H2O (EC 1.17.4.1; CDPREDUCT-RXN)
   enzyme: ribonucleoside-diphosphate reductase, encoded by DRNTG_33819, DRNTG_12488, DRNTG_13003, DRNTG_05623
14. ATP + dCDP => ADP + dCTP (EC 2.7.4.6; DCDPKIN-RXN)
   no enzyme is linked to this step in the database

Genes (9): DRNTG_10243, DRNTG_10628, DRNTG_12222, DRNTG_22969, DRNTG_12076, DRNTG_33819, DRNTG_12488, DRNTG_13003, DRNTG_05623
